Butanoate metabolism - Trichinella spiralis
KEGG pathway tsp00650
Organism: Trichinella spiralis (Eukaryotes > Animals > other Ecdysozoa > Nematodes)
Projected from a reference pathway through KEGG orthologs, so not all of it need apply to this organism.
Class: Metabolism > Carbohydrate metabolism

GABA (gamma-Aminobutyrate) shunt (module M00027, partly present):
Step 1: L-Glutamate => 4-Aminobutanoate. L-Glutamate <=> 4-Aminobutanoate + CO2 (R00261, EC 4.1.1.15). Catalysed by glutamate decarboxylase: Tsp_00016.
Step 2: 4-Aminobutanoate <=> Succinate semialdehyde. Reaction R01648 or R10178. No gene is listed for this step.
Step 3: Succinate semialdehyde => Succinate. Succinate semialdehyde + NAD+ + H2O <=> Succinate + NADH + H+ (R00713, EC 1.2.1.24). Catalysed by succinate-semialdehyde dehydrogenase: Tsp_07602.

Further reactions:
  Acetyl-CoA <=> Acetoacetyl-CoA. 2 Acetyl-CoA <=> CoA + Acetoacetyl-CoA (R00238, EC 2.3.1.9). Catalysed by acetyl-CoA C-acetyltransferase: Tsp_14531, Tsp_06165.
  Acetoacetyl-CoA + Acetyl-CoA => (S)-3-Hydroxy-3-methylglutaryl-CoA. (S)-3-Hydroxy-3-methylglutaryl-CoA + CoA <=> Acetyl-CoA + H2O + Acetoacetyl-CoA (R01978, EC 2.3.3.10). Catalysed by hydroxymethylglutaryl-CoA synthase: Tsp_01940.
  Acetoacetate <=> Acetoacetyl-CoA. Succinyl-CoA + Acetoacetate <=> Succinate + Acetoacetyl-CoA (R00410, EC 2.8.3.5). Catalysed by 3-oxoacid CoA-transferase: Tsp_11447.
  Crotonoyl-CoA <=> (S)-3-Hydroxybutanoyl-CoA. (S)-3-Hydroxybutanoyl-CoA <=> Crotonoyl-CoA + H2O (R03026, EC 4.2.1.17). Catalysed by enoyl-CoA hydratase: Tsp_06325; enoyl-CoA hydratase / long-chain 3-hydroxyacyl-CoA dehydrogenase: Tsp_08084, Tsp_09991.
  (S)-3-Hydroxybutanoyl-CoA <=> Acetoacetyl-CoA. (S)-3-Hydroxybutanoyl-CoA + NAD+ <=> Acetoacetyl-CoA + NADH + H+ (R01975, EC 1.1.1.35). Catalysed by 3-hydroxyacyl-CoA dehydrogenase: Tsp_06158.
  2-Oxoglutarate => 2-Hydroxyglutarate. 2-Hydroxyglutarate + FAD <=> 2-Oxoglutarate + FADH2 (R03534, EC 1.1.99.2). Catalysed by 2-hydroxyglutarate dehydrogenase: Tsp_09673.
